Pathway: Spliceosome - Amphiura filiformis
KEGG pathway afil03040
Organism: Amphiura filiformis (Eukaryotes > Animals > other Deuterostomes > Echinoderms)
Projected from a reference pathway through KEGG orthologs, so not all of it need apply to this organism.
Only part of this genome's gene assignments is listed here.
Class: Genetic Information Processing > Transcription

Genes:
* 140135587: heat shock 70 kDa protein IV-like [K03283]
* 140136509: heat shock 70 kDa protein IV-like [K03283]
* 140140687: uncharacterized protein [K03283]
* 140140855: heat shock 70 kDa protein IV-like [K03283]
* 140142053: LOW QUALITY PROTEIN: heat shock cognate 70 kDa protein-like [K03283]
* 140142158: heat shock cognate 71 kDa protein-like [K03283]
* 140153123: heat shock 70 kDa protein IV-like [K03283]
* 140153641: heat shock 70 kDa protein IV-like [K03283]
* 140155051: LOW QUALITY PROTEIN: heat shock 70 kDa protein IV-like [K03283]
* 140153707: SNW domain-containing protein 1 [K06063]
* 140166234: peptidyl-prolyl isomerase E (cyclophilin E) [K09564; EC 5.2.1.8]
* 140152536: peptidyl-prolyl isomerase H (cyclophilin H) [K09567; EC 5.2.1.8]
* 140155818: pre-mRNA-processing factor 19 [K10599; EC 2.3.2.27]
* 140146734: small nuclear ribonucleoprotein B and B' [K11086]
* 140135630: small nuclear ribonucleoprotein D1 [K11087]
* 140146327: small nuclear ribonucleoprotein D3 [K11088]
* 140141293: U2 small nuclear ribonucleoprotein A' [K11092]
* 140168439: U1 small nuclear ribonucleoprotein 70kDa [K11093]
* 140166462: U2 small nuclear ribonucleoprotein B'' [K11094]
* 140144638: U1 small nuclear ribonucleoprotein C-like [K11095]
* 140152481: small nuclear ribonucleoprotein D2 [K11096]
* 140166541: small nuclear ribonucleoprotein E [K11097]
* 140147997: small nuclear ribonucleoprotein F [K11098]
* 140152565: U4/U6.U5 tri-snRNP-associated protein 1 [K11984]
* 140136871: U6 snRNA-associated Sm-like protein LSm2 [K12621]
* 140148425: U6 snRNA-associated Sm-like protein LSm3 [K12622]
* 140151400: U6 snRNA-associated Sm-like protein LSm4 [K12623]
* 140155723: U6 snRNA-associated Sm-like protein LSm5 [K12624]
* 140159215: U6 snRNA-associated Sm-like protein LSm6 [K12625]
* 140155026: U6 snRNA-associated Sm-like protein LSm7 [K12626]
* 140147695: U6 snRNA-associated Sm-like protein LSm8 [K12627]
* 140137840: U4/U6 small nuclear ribonucleoprotein PRP4 [K12662]
* 140147934: peptidyl-prolyl cis-trans isomerase-like 1 [K12733; EC 5.2.1.8]
* 140143024: heterogeneous nuclear ribonucleoprotein A1/A3 [K12741]
* 140171579: ATP-dependent RNA helicase DDX46/PRP5 [K12811; EC 5.6.2.7]
* 140137329: spliceosome RNA helicase DDX39B-like [K12812; EC 5.6.2.7]
* 140137571: spliceosome RNA helicase DDX39B [K12812; EC 5.6.2.7]
* 140139786: pre-mRNA-splicing factor ATP-dependent RNA helicase DHX16 [K12813; EC 5.6.2.6]
* 140135560: pre-mRNA-splicing factor ATP-dependent RNA helicase DHX38/PRP16 [K12815; EC 5.6.2.6]
* 140144703: pre-mRNA-processing factor 17-like isoform X1 [K12816]
* 140172094: pre-mRNA-splicing factor 18 [K12817]
* 140150310: pre-mRNA-processing factor SLU7 [K12819]
* 140149601: LOW QUALITY PROTEIN: putative pre-mRNA-splicing factor ATP-dependent RNA helicase PRP1 [K12820; EC 5.6.2.6]
* 140150076: LOW QUALITY PROTEIN: ATP-dependent RNA helicase DHX15-like [K12820; EC 5.6.2.6]
* 140150884: ATP-dependent RNA helicase DHX15-like [K12820; EC 5.6.2.6]
* 140151210: LOW QUALITY PROTEIN: putative pre-mRNA-splicing factor ATP-dependent RNA helicase PRP1 [K12820; EC 5.6.2.6]
* 140151060: pre-mRNA-processing factor 40 [K12821]
* 140153501: RNA-binding protein 25 [K12822]
* 140152504: uncharacterized protein [K12823; EC 5.6.2.7]
* 140163689: probable ATP-dependent RNA helicase DDX5 [K12823; EC 5.6.2.7]
* 140162466: transcription elongation regulator 1 [K12824]
* 140165981: splicing factor 3A subunit 1 [K12825]
* 140138909: LOW QUALITY PROTEIN: uncharacterized protein [K12826]
* 140158624: splicing factor 3B subunit 1 [K12828]
* 140152192: splicing factor 3B subunit 2 [K12829]
* 140135460: splicing factor 3B subunit 3 [K12830]
* 140141353: splicing factor 3B subunit 4 [K12831]
* 140150931: ATP-dependent RNA helicase DDX42 [K12835; EC 5.6.2.7]
* 140169897: splicing factor U2AF 35 kDa subunit [K12836]
* 140151332: splicing factor U2AF 65 kDa subunit [K12837]
* 140153341: poly(U)-binding-splicing factor PUF60 [K12838]
* 140151493: survival of motor neuron-related-splicing factor 30 [K12839]
* 140148223: splicing factor 45 [K12840]
* 140141090: calcium homeostasis endoplasmic reticulum protein [K12841]
* 140155368: U2-associated protein SR140 [K12842]
* 140142223: U4/U6 small nuclear ribonucleoprotein PRP3 [K12843]
* 140137808: U4/U6 small nuclear ribonucleoprotein PRP31 [K12844]
* 140151538: NHP2-like protein 1 [K12845]
* 140148429: U4/U6.U5 tri-snRNP-associated protein 3 [K12846]
* 140171325: U4/U6.U5 tri-snRNP-associated protein 2 [K12847]
* 140161000: U4/U6.U5 tri-snRNP component SNU23 [K12848]
* 140141379: pre-mRNA-splicing factor 38A [K12849]
* 140137552: pre-mRNA-splicing factor 38B [K12850]
* 140159054: 116 kDa U5 small nuclear ribonucleoprotein component [K12852]
* 140145904: pre-mRNA-splicing helicase BRR2 [K12854; EC 5.6.2.6]
* 140162406: pre-mRNA-processing factor 6 [K12855]
* 140150932: ATP-dependent RNA helicase DDX23/PRP28 [K12858; EC 5.6.2.7]
* 140155648: U5 snRNP protein, DIM1 family [K12859]
* 140156654: pre-mRNA-splicing factor CDC5/CEF1 [K12860]
* 140154831: pre-mRNA-splicing factor SPF27 [K12861]
* 140160565: pleiotropic regulator 1 [K12862]
* 140155393: protein CWC15 [K12863]
* 140146350: beta-catenin-like protein 1 [K12864]
* 140147911: uncharacterized protein [K12865]
* 140146743: WW domain-binding protein 11 [K12866]
* 140136799: pre-mRNA-splicing factor SYF1 [K12867]
* 140156653: pre-mRNA-splicing factor SYF2 [K12868]
* 140153253: crooked neck [K12869]
* 140148355: pre-mRNA-splicing factor ISY1 [K12870]
* 140151975: coiled-coil domain-containing protein 12 [K12871]
* 140171812: pre-mRNA-splicing factor RBM22/SLT11 [K12872]
* 140151049: bud site selection protein 31 [K12873]
* 140153775: intron-binding protein aquarius [K12874]
* 140159107: RNA-binding protein 8A [K12876]
* 140141461: protein mago nashi [K12877]
* 140140102: THO complex subunit 1 [K12878]
* 140161147: THO complex subunit 2 [K12879]
* 140162686: THO complex subunit 3 [K12880]
* 140164853: THO complex subunit 4 [K12881]
* 140137945: nuclear cap-binding protein subunit 1 [K12882]
* 140155362: nuclear cap-binding protein subunit 2 [K12883]
* 140159140: heterogeneous nuclear ribonucleoprotein K [K12886]
* 140150813: serine/arginine-rich splicing factor 2-like [K12891]
* 140168320: serine/arginine-rich splicing factor 3 [K12892]
* 140152478: serine/arginine-rich splicing factor 4/5/6 [K12893]
* 140168322: uncharacterized protein [K12896]
* 140168331: uncharacterized protein [K12896]
* 140153794: transformer-2 protein [K12897]
* 140152702: eukaryotic initiation factor 4A-III [K13025; EC 5.6.2.7]
* 140152901: splicing factor 1 [K13095]
* 140148908: G patch domain and KOW motifs-containing protein [K13101]
* 140170278: pre-mRNA-splicing factor CWC26 [K13106]
* 140140911: smad nuclear-interacting protein 1 [K13108]
* 140164419: THO complex subunit 5 [K13174]
* 140155157: THO complex subunit 6 [K13175]
* 140171860: THO complex subunit 7 [K13176]
* 140167104: U2 spliceosomal RNA [K14277]
* 140149333: U5 spliceosomal RNA [K14279]
* 140149340: U5 spliceosomal RNA [K14279]
* 140149341: U5 spliceosomal RNA [K14279]
* 140149351: U5 spliceosomal RNA [K14279]
* 140149359: U5 spliceosomal RNA [K14279]
* 140149372: U5 spliceosomal RNA [K14279]
* 140149392: U5 spliceosomal RNA [K14279]
* 140149394: U5 spliceosomal RNA [K14279]
* 140153864: U5 spliceosomal RNA [K14279]
* 140161405: U5 spliceosomal RNA [K14279]
* 140161491: U5 spliceosomal RNA [K14279]
* 140155283: pre-mRNA-splicing factor CWC25 [K28450]
* 140165780: splicing factor YJU2 [K28527]
